# Nucleotide excision repair - Methanoregula boonei
KEGG pathway mbn03420
Organism: Methanoregula boonei (Prokaryotes > Archaea > Methanobacteriota > Methanoregula)
Derived from the reference map by orthology, which does not show that the pathway is active here.
Class: Genetic Information Processing > Replication and repair

[Genes]
  Mboo_1084: excinuclease ABC, A subunit [K03701]
  Mboo_1106: excinuclease ABC, B subunit [K03702]
  Mboo_1093: excinuclease ABC, C subunit [K03703]
  Mboo_1117: DEAD_2 domain protein [K10844; EC 5.6.2.3]
  Mboo_1392: Proliferating cell nuclear antigen, PCNA [K04802]
  Mboo_2156: DNA ligase I, ATP-dependent Dnl1 [K10747; EC 6.5.1.1, 6.5.1.6, 6.5.1.7]
